Traes_6DL_410C5CD3B targets
Triticum aestivum, PlantRegMap

Genes with the motif in their promoter (1246):
EPlTAEG00000000111, EPlTAEG00000000141, EPlTAEG00000000219, EPlTAEG00000000275, EPlTAEG00000000332, EPlTAEG00000000356, EPlTAEG00000000409, EPlTAEG00000000495, EPlTAEG00000000547, EPlTAEG00000000650, EPlTAEG00000000654, EPlTAEG00000000751, EPlTAEG00000001019, EPlTAEG00000001047, EPlTAEG00000001207, EPlTAEG00000001211, EPlTAEG00000001487, EPlTAEG00000001495, EPlTAEG00000001511, EPlTAEG00000001522, EPlTAEG00000001533, EPlTAEG00000001543, EPlTAEG00000001615, EPlTAEG00000001619, EPlTAEG00000001681,
EPlTAEG00000001709, EPlTAEG00000001710, EPlTAEG00000001735, EPlTAEG00000001736, EPlTAEG00000001774, EPlTAEG00000001835, EPlTAEG00000001844, EPlTAEG00000001895, EPlTAEG00000001939, EPlTAEG00000001976, EPlTAEG00000001979, EPlTAEG00000002060, EPlTAEG00000002205, EPlTAEG00000002223, EPlTAEG00000002480, EPlTAEG00000002499, EPlTAEG00000002511, EPlTAEG00000002702, EPlTAEG00000002948, EPlTAEG00000003000, EPlTAEG00000003025, EPlTAEG00000003030, EPlTAEG00000003150, EPlTAEG00000003245, EPlTAEG00000003499,
EPlTAEG00000003508, EPlTAEG00000003512, EPlTAEG00000003595, EPlTAEG00000003683, EPlTAEG00000003710, EPlTAEG00000003901, EPlTAEG00000004003, EPlTAEG00000004038, EPlTAEG00000004264, EPlTAEG00000004516, EPlTAEG00000004553, EPlTAEG00000004595, EPlTAEG00000004633, EPlTAEG00000004683, EPlTAEG00000004694, EPlTAEG00000004713, EPlTAEG00000004780, EPlTAEG00000004808, EPlTAEG00000004837, EPlTAEG00000004931, EPlTAEG00000005032, EPlTAEG00000005070, EPlTAEG00000005088, EPlTAEG00000005337, EPlTAEG00000005356,
EPlTAEG00000005366, EPlTAEG00000005450, EPlTAEG00000005536, EPlTAEG00000005612, EPlTAEG00000006100, EPlTAEG00000006138, EPlTAEG00000006193, EPlTAEG00000006245, EPlTAEG00000006262, EPlTAEG00000006420, EPlTAEG00000006468, EPlTAEG00000006557, EPlTAEG00000006689, EPlTAEG00000006763, EPlTAEG00000006957, EPlTAEG00000006981, EPlTAEG00000007038, EPlTAEG00000007154, EPlTAEG00000007297, EPlTAEG00000007397, EPlTAEG00000007445, EPlTAEG00000007764, EPlTAEG00000007806, EPlTAEG00000007927, EPlTAEG00000007958,
EPlTAEG00000007971, EPlTAEG00000008033, EPlTAEG00000008205, EPlTAEG00000008389, EPlTAEG00000008600, EPlTAEG00000008674, EPlTAEG00000008765, EPlTAEG00000008932, EPlTAEG00000008961, EPlTAEG00000008964, EPlTAEG00000009002, EPlTAEG00000009024, EPlTAEG00000009115, EPlTAEG00000009148, EPlTAEG00000009251, EPlTAEG00000009384, EPlTAEG00000009548, EPlTAEG00000009670, EPlTAEG00000009735, EPlTAEG00000009756, EPlTAEG00000010033, EPlTAEG00000010154, EPlTAEG00000010156, TRAES3BF002300150CFD_g, TRAES3BF002600100CFD_g,
TRAES3BF005100060CFD_NCG, TRAES3BF005100070CFD_NCG, TRAES3BF005100080CFD_NCG, TRAES3BF007300130CFD_g, TRAES3BF009500060CFD_g, TRAES3BF009500100CFD_g, TRAES3BF010400370CFD_g, TRAES3BF010700040CFD_g, TRAES3BF011100030CFD_g, TRAES3BF011700090CFD_g, TRAES3BF012800070CFD_g, TRAES3BF013300050CFD_g, TRAES3BF013700020CFD_g, TRAES3BF014900010CFD_g, TRAES3BF016200140CFD_g, TRAES3BF016900020CFD_g, TRAES3BF020200070CFD_g, TRAES3BF024300170CFD_g, TRAES3BF024700010CFD_NCG, TRAES3BF024700360CFD_g, TRAES3BF026500010CFD_g, TRAES3BF028200070CFD_g, TRAES3BF028700100CFD_g, TRAES3BF032500050CFD_g, TRAES3BF032700130CFD_g,
TRAES3BF033600050CFD_g, TRAES3BF034700040CFD_g, TRAES3BF035100020CFD_g, TRAES3BF035900210CFD_g, TRAES3BF036700010CFD_g, TRAES3BF037500110CFD_g, TRAES3BF038300110CFD_g, TRAES3BF039600170CFD_g, TRAES3BF039800050CFD_g, TRAES3BF041000010CFD_g, TRAES3BF041000020CFD_g, TRAES3BF041600050CFD_g, TRAES3BF042500040CFD_g, TRAES3BF043100030CFD_g, TRAES3BF043500030CFD_g, TRAES3BF046900010CFD_g, TRAES3BF047300030CFD_g, TRAES3BF049700010CFD_g, TRAES3BF050800080CFD_g, TRAES3BF050800200CFD_g, TRAES3BF052500060CFD_g, TRAES3BF053000010CFD_g, TRAES3BF053100040CFD_g, TRAES3BF053500170CFD_g, TRAES3BF054400050CFD_g,
TRAES3BF054400180CFD_g, TRAES3BF057500020CFD_g, TRAES3BF060400160CFD_g, TRAES3BF061800020CFD_g, TRAES3BF062500020CFD_g, TRAES3BF064000010CFD_g, TRAES3BF065000040CFD_g, TRAES3BF072400300CFD_g, TRAES3BF072500070CFD_g, TRAES3BF073600070CFD_g, TRAES3BF074000010CFD_g, TRAES3BF074000020CFD_g, TRAES3BF074800060CFD_g, TRAES3BF074800070CFD_g, TRAES3BF074800080CFD_g, TRAES3BF074800090CFD_g, TRAES3BF074900040CFD_g, TRAES3BF075600010CFD_g, TRAES3BF076800010CFD_g, TRAES3BF078700140CFD_g, TRAES3BF081300080CFD_g, TRAES3BF081400010CFD_g, TRAES3BF083500030CFD_g, TRAES3BF086900030CFD_g, TRAES3BF087200020CFD_g,
TRAES3BF088600060CFD_g, TRAES3BF091300120CFD_g, TRAES3BF091400270CFD_g, TRAES3BF091900150CFD_g, TRAES3BF092900020CFD_g, TRAES3BF093600080CFD_g, TRAES3BF093600110CFD_g, TRAES3BF098600050CFD_g, TRAES3BF098800030CFD_TG, TRAES3BF099800060CFD_g, TRAES3BF102700060CFD_g, TRAES3BF104000060CFD_g, TRAES3BF104400070CFD_g, TRAES3BF108400040CFD_g, TRAES3BF110600040CFD_g, TRAES3BF111700130CFD_g, TRAES3BF112000020CFD_g, TRAES3BF113300060CFD_g, TRAES3BF113400020CFD_g, TRAES3BF113400210CFD_g, TRAES3BF114000070CFD_g, TRAES3BF114600040CFD_g, TRAES3BF116200050CFD_g, TRAES3BF116200150CFD_g, TRAES3BF117100170CFD_g,
TRAES3BF118300050CFD_g, TRAES3BF120700020CFD_g, TRAES3BF128500190CFD_g, TRAES3BF133500010CFD_RG, TRAES3BF134600010CFD_g, TRAES3BF136200030CFD_g, TRAES3BF153400060CFD_g, TRAES3BF161200030CFD_g, TRAES3BF168400240CFD_g, TRAES3BF169600010CFD_g, TRAES3BF171700040CFD_g, TRAES3BF171700160CFD_g, TRAES3BF175100090CFD_g, TRAES3BF179600020CFD_g, TRAES3BF184200030CFD_g, TRAES3BF249800010CFD_g, TRAES3BF267500080CFD_g, TRAES3BF270500040CFD_g, TRAES3BF273500010CFD_g, TRAES3BF276100010CFD_g, Traes_1AL_021B94DEB, Traes_1AL_047E5779D, Traes_1AL_04C9CFE29, Traes_1AL_0B4220D21, Traes_1AL_0BAA20B76,
Traes_1AL_0D46979E7, Traes_1AL_1360F98E7, Traes_1AL_1538AC680, Traes_1AL_2858B56A7, Traes_1AL_3564C0828, Traes_1AL_4BD8C19A5, Traes_1AL_5321917F4, Traes_1AL_5DC1B6385, Traes_1AL_65B4AE424, Traes_1AL_6F1332D75, Traes_1AL_783DB203B, Traes_1AL_79934C316, Traes_1AL_8264ECC42, Traes_1AL_9489D102A, Traes_1AL_9699BA478, Traes_1AL_9A161C892, Traes_1AL_A93357032, Traes_1AL_AB17BBEC1, Traes_1AL_B14164599, Traes_1AL_B45E02BBA, Traes_1AL_B649BCDF6, Traes_1AL_C22E4F573, Traes_1AL_C407541EB, Traes_1AL_CF3021408, Traes_1AL_F3090C052,
Traes_1AL_F88463367, Traes_1AS_13160329A, Traes_1AS_44004B205, Traes_1AS_45E7AEA09, Traes_1AS_6896175FE, Traes_1AS_77C8E7026, Traes_1AS_84F5E9C0E, Traes_1AS_C291BC35D, Traes_1AS_C4ED9BEE6, Traes_1AS_D2C38EEF3, Traes_1AS_E4423E0F5, Traes_1BL_0FC91FDA0, Traes_1BL_19E3557DD, Traes_1BL_20ACD3421, Traes_1BL_24850CFA6, Traes_1BL_2DC5F0295, Traes_1BL_2E28AF78A, Traes_1BL_4408299C1, Traes_1BL_49F8F7A44, Traes_1BL_4E28629F0, Traes_1BL_4F70898B6, Traes_1BL_508896426, Traes_1BL_553D7A793, Traes_1BL_5F5FD0364, Traes_1BL_995B94F17,
Traes_1BL_99C748D51, Traes_1BL_A741D36AB, Traes_1BL_ACC9DDA86, Traes_1BL_B0F4F6E5C, Traes_1BL_B77733ED8, Traes_1BL_C5FEAF06E, Traes_1BL_CB0CAE69E, Traes_1BL_D31B8E1E0, Traes_1BL_D90F27EE3, Traes_1BL_DA4EE7BDD, Traes_1BL_E0397871B, Traes_1BL_E69212CE6, Traes_1BL_EA536B3DD, Traes_1BL_F1066854B, Traes_1BL_F8F8F3793, Traes_1BL_FEFB05D27, Traes_1BS_02B899130, Traes_1BS_20DB6A3F2, Traes_1BS_239E0BC00, Traes_1BS_2A33D289F, Traes_1BS_4617D95F3, Traes_1BS_4D58898F9, Traes_1BS_652FB4531, Traes_1BS_693EBA0AF, Traes_1BS_77C8E7026,
Traes_1BS_80AF77097, Traes_1BS_80AF770971, Traes_1BS_80E3F3FA5, Traes_1BS_824DD258F, Traes_1BS_8795B0E4F, Traes_1BS_9248013A7, Traes_1BS_944EDAD7E, Traes_1BS_A0B7EE323, Traes_1BS_B2B5394E5, Traes_1BS_BDA6E739B, Traes_1BS_CC6C7C336, Traes_1BS_DCB303177, Traes_1BS_F87AE2D70, Traes_1DL_0616D9443, Traes_1DL_0F9BA242A, Traes_1DL_1607C6D77, Traes_1DL_1853081BE, Traes_1DL_19271CD0B, Traes_1DL_1E210CBDF, Traes_1DL_236A8E072, Traes_1DL_293FC1196, Traes_1DL_2A5192D17, Traes_1DL_3A1B2CE5E, Traes_1DL_3A1B2CE5E1, Traes_1DL_3B8C6ACF1,
Traes_1DL_3DE7327BB, Traes_1DL_4EA2C6897, Traes_1DL_5E7E33F4A, Traes_1DL_62141109C, Traes_1DL_690BC8EF6, Traes_1DL_74B79A19A, Traes_1DL_8C08BB27F, Traes_1DL_919446FA8, Traes_1DL_93D1539C4, Traes_1DL_96374948E, Traes_1DL_9ABD02FF8, Traes_1DL_9AC3057FA, Traes_1DL_AD1D08A18, Traes_1DL_C629C26AF, Traes_1DL_CAE79B246, Traes_1DL_EB9F60DCB, Traes_1DS_2C82C3024, Traes_1DS_32AF54174, Traes_1DS_34596D06E, Traes_1DS_40BDC62E9, Traes_1DS_44680DEBE, Traes_1DS_52F1D5B80, Traes_1DS_61F99C497, Traes_1DS_77C8E7026, Traes_1DS_81911E97F,
Traes_1DS_81911E97F1, Traes_1DS_8E47FF386, Traes_1DS_9C524AAC6, Traes_1DS_9E77B6283, Traes_1DS_C025DF3B8, Traes_1DS_F50F4FD97, Traes_2AL_0CDCD0776, Traes_2AL_0EFC246E7, Traes_2AL_1F06B7AB4, Traes_2AL_25A3F6BAC, Traes_2AL_2A29F5945, Traes_2AL_31155793E, Traes_2AL_42F1ED262, Traes_2AL_4776AC6B7, Traes_2AL_4C5981557, Traes_2AL_4EBF9389E, Traes_2AL_5B8AF0B6C, Traes_2AL_75BA2B85B, Traes_2AL_77C8E7026, Traes_2AL_86B8DBDCF, Traes_2AL_8795F0E87, Traes_2AL_8A6E84B96, Traes_2AL_8F6A456B3, Traes_2AL_94E56D1201, Traes_2AL_99E38D2A7,
Traes_2AL_9A7C0C781, Traes_2AL_A621EC384, Traes_2AL_BC713610A, Traes_2AL_C7E806D1A, Traes_2AL_C7E81A177, Traes_2AL_CFC3CF76F, Traes_2AL_DB06130C7, Traes_2AL_DFCA5917A, Traes_2AL_E4CB42F5F, Traes_2AL_E57C3F4FB, Traes_2AL_EA3C8144B, Traes_2AL_EA83C48EF, Traes_2AL_FD659FDD0, Traes_2AS_1DDDC8C2D, Traes_2AS_1F35CBAEE, Traes_2AS_2515A52E9, Traes_2AS_26DA90311, Traes_2AS_28AE2B07E, Traes_2AS_33245BA7E, Traes_2AS_39170D700, Traes_2AS_43B170678, Traes_2AS_49D6010DA, Traes_2AS_4ACFB257F, Traes_2AS_530CF4042, Traes_2AS_59A09FAE0,
Traes_2AS_617EE2FA7, Traes_2AS_6A0179C05, Traes_2AS_6C89A3064, Traes_2AS_77C8E7026, Traes_2AS_78F269789, Traes_2AS_89048AA8B, Traes_2AS_A3D7B5DD3, Traes_2AS_B967C500F, Traes_2AS_EEADD06D6, Traes_2AS_FAB03580F, Traes_2AS_FFE06573D, Traes_2BL_08B2723A8, Traes_2BL_08DD10A45, Traes_2BL_09A0F0D2D, Traes_2BL_0A8CABFE0, Traes_2BL_171ABA978, Traes_2BL_21BEB1963, Traes_2BL_226D32292, Traes_2BL_302CFFC26, Traes_2BL_335F9A703, Traes_2BL_34C8D58E2, Traes_2BL_354F33780, Traes_2BL_41296A5F1, Traes_2BL_424BDA37F, Traes_2BL_43261FCED,
Traes_2BL_4561EFCD1, Traes_2BL_47B639A51, Traes_2BL_4EFAF9CA7, Traes_2BL_5961E6C441, Traes_2BL_5C6D1BF94, Traes_2BL_5CF7B7FB3, Traes_2BL_62C72FA33, Traes_2BL_645795E33, Traes_2BL_6E37FC9F0, Traes_2BL_77C8E7026, Traes_2BL_79551C9AC, Traes_2BL_817E86589, Traes_2BL_9558C4E24, Traes_2BL_95C9BB90D, Traes_2BL_9D40FA607, Traes_2BL_A01AE8ABA, Traes_2BL_A29A926F3, Traes_2BL_A34360A6C, Traes_2BL_A5B0D3E57, Traes_2BL_A6E213603, Traes_2BL_AE82A9F1C, Traes_2BL_AFB41ECD8, Traes_2BL_B64F61BB8, Traes_2BL_B67FC837C, Traes_2BL_C2AFAED96,
Traes_2BL_C5A1C8C48, Traes_2BL_D1A2A798A, Traes_2BL_E662F34E3, Traes_2BL_E81C4ED8A, Traes_2BL_EC0FF1ACA, Traes_2BL_F0E55F48E, Traes_2BL_F35AEBED4, Traes_2BL_FB2313D91, Traes_2BL_FE131C50C, Traes_2BS_0088549EE, Traes_2BS_044119F81, Traes_2BS_06B145442, Traes_2BS_0B287DC6C, Traes_2BS_2D831E70C, Traes_2BS_31238FFAE, Traes_2BS_3C691DEAB, Traes_2BS_43ED9166F, Traes_2BS_4AD0F6412, Traes_2BS_4FE2184EE, Traes_2BS_61278E8A5, Traes_2BS_62DD26D63, Traes_2BS_6CC786685, Traes_2BS_77C8E7026, Traes_2BS_79D534D71, Traes_2BS_80CC51D52,
Traes_2BS_84F813947, Traes_2BS_88E423F22, Traes_2BS_96AD09CDA, Traes_2BS_A1C04C6EE, Traes_2BS_A61094919, Traes_2BS_B82978D35, Traes_2BS_BD5C477FF, Traes_2BS_CA0F39B3D, Traes_2BS_CC782D96D, Traes_2BS_CDE410A7D, Traes_2BS_D2A3A5041, Traes_2BS_D7F40DF36, Traes_2BS_F164B8CB9, Traes_2BS_F89A2D2FC1, Traes_2BS_FC7817CD5, Traes_2DL_030C04724, Traes_2DL_032EDC6F6, Traes_2DL_03C813801, Traes_2DL_0753011C3, Traes_2DL_0CAF14B02, Traes_2DL_15C4A6FFF, Traes_2DL_17E38EAB8, Traes_2DL_2BBCFF6DF, Traes_2DL_2CD927FDA, Traes_2DL_336D3176C,
Traes_2DL_36D91761D, Traes_2DL_4892D0837, Traes_2DL_4EF02A6E3, Traes_2DL_5A2381464, Traes_2DL_60E6F924A, Traes_2DL_6362CF52E, Traes_2DL_69EB061DB, Traes_2DL_7306B3F29, Traes_2DL_77FF3B09E, Traes_2DL_790D41168, Traes_2DL_82737388E, Traes_2DL_94B48B5ED, Traes_2DL_979683DCA, Traes_2DL_9DF2B7542, Traes_2DL_A05F79AA8, Traes_2DL_A21A49511, Traes_2DL_AD26834B6, Traes_2DL_B16768850, Traes_2DL_B1E38F40C, Traes_2DL_B58BE9AB0, Traes_2DL_C6A37F731, Traes_2DL_C9387E8B0, Traes_2DL_D88CB3357, Traes_2DL_EDB6FEF3B, Traes_2DL_EE2EDAB78,
Traes_2DS_0210683C7, Traes_2DS_07DEF8AEF, Traes_2DS_3BF61FA30, Traes_2DS_3D2C53D93, Traes_2DS_43CBE4F79, Traes_2DS_48D29820D, Traes_2DS_5387332B8, Traes_2DS_5C8AFBF1E, Traes_2DS_637EBDDC6, Traes_2DS_67E848060, Traes_2DS_701862F98, Traes_2DS_717E74DC3, Traes_2DS_81BDC3C01, Traes_2DS_86FDBD81F, Traes_2DS_8713E6BAB, Traes_2DS_889AD168A, Traes_2DS_A32E0CCF5, Traes_2DS_A71BAD6B6, Traes_2DS_B0068A919, Traes_2DS_B898D36BE, Traes_2DS_C2E9D89CF, Traes_2DS_C65328D3C, Traes_2DS_CEAF01909, Traes_2DS_CED14CAA6, Traes_2DS_DE517B984,
Traes_2DS_E3708E8B6, Traes_2DS_F48F4CA0F, Traes_2DS_F9C045292, Traes_3AL_0360C0D50, Traes_3AL_07750B6E9, Traes_3AL_089A7D5E7, Traes_3AL_1C6913A32, Traes_3AL_71178DFB4, Traes_3AL_77C8E7026, Traes_3AL_824C884AB, Traes_3AL_82A0526F4, Traes_3AL_86267AEB2, Traes_3AL_989AE5FD3, Traes_3AL_A4E4C8A70, Traes_3AL_ACB2EF483, Traes_3AL_ACB2EF4831, Traes_3AL_ACB2EF4832, Traes_3AL_B0CEBD0CC, Traes_3AL_B2AF17615, Traes_3AL_C97D62D50, Traes_3AL_CE71DB4E6, Traes_3AL_D207C9374, Traes_3AL_DA1B335B6, Traes_3AL_FCAB1100B, Traes_3AS_08BA76752,
Traes_3AS_30ABE694F, Traes_3AS_39170D700, Traes_3AS_43DB6E983, Traes_3AS_8ACFB4CCE, Traes_3AS_959B5EBF4, Traes_3AS_D825CC713, Traes_3AS_D964EB9651, Traes_3AS_DFF241D83, Traes_3AS_E66A88CE31, Traes_3AS_E696A41F8, Traes_3AS_EB71FBEF7, Traes_3AS_EF2EDA54E, Traes_3B_6FBC4039B, Traes_3B_C3CA81F1A, Traes_3DL_07CA8E27E, Traes_3DL_1060B5D02, Traes_3DL_1F93BCCB3, Traes_3DL_216C61150, Traes_3DL_22E6E3347, Traes_3DL_267D29D44, Traes_3DL_359340FCF, Traes_3DL_39170D700, Traes_3DL_3F38A341F, Traes_3DL_4BA646435, Traes_3DL_605262317,
Traes_3DL_609DF5484, Traes_3DL_65C546528, Traes_3DL_696B619D0, Traes_3DL_71FAE056C, Traes_3DL_74B34906C, Traes_3DL_76B77750B, Traes_3DL_77C8E7026, Traes_3DL_83B339561, Traes_3DL_A60DDEC64, Traes_3DL_B036637A3, Traes_3DL_BEA7AEA81, Traes_3DL_C22C625F6, Traes_3DL_CFB4B90B4, Traes_3DL_D033F3219, Traes_3DL_E2C3A375E, Traes_3DL_E400E521A, Traes_3DL_E474F0EE6, Traes_3DL_FFEDC8D38, Traes_3DS_04185602B, Traes_3DS_0B9362648, Traes_3DS_1BB6E34D8, Traes_3DS_20EA8DED8, Traes_3DS_4F50A227C, Traes_3DS_53A70C5DC, Traes_3DS_6416C3B53,
Traes_3DS_650268757, Traes_3DS_701C29E14, Traes_3DS_71507F6C8, Traes_3DS_7CFCF07FC, Traes_3DS_D169C904E, Traes_3DS_E4FD8BE97, Traes_3DS_F098DCA10, Traes_3DS_F20CF3336, Traes_3DS_FAF274955, Traes_3DS_FEAEBAEF4, Traes_4AL_0D04E2FD3, Traes_4AL_1E66EF4F7, Traes_4AL_1EE539BEC, Traes_4AL_21D75AE88, Traes_4AL_257914351, Traes_4AL_350F24589, Traes_4AL_47DDDE0C1, Traes_4AL_48AFC759F, Traes_4AL_49D44D3BE, Traes_4AL_4C3B1561B, Traes_4AL_6752FAFB9, Traes_4AL_72A03AD23, Traes_4AL_72A055827, Traes_4AL_77C8E7026, Traes_4AL_81911E97F,
Traes_4AL_887038934, Traes_4AL_8907101BD, Traes_4AL_96068A41E, Traes_4AL_97CDAC3EB, Traes_4AL_9CAEAA69F, Traes_4AL_ABB3BB09F, Traes_4AL_B0395ACE3, Traes_4AL_B5DA1307A, Traes_4AL_B6D3C0C78, Traes_4AL_BCF6F28CC, Traes_4AL_BDEF47721, Traes_4AL_BE405B578, Traes_4AL_C6DEABC36, Traes_4AL_D026163B1, Traes_4AL_E7C2898B9, Traes_4AL_EC06F4A00, Traes_4AS_23A883CB4, Traes_4AS_25390D773, Traes_4AS_39170D700, Traes_4AS_44695D5A8, Traes_4AS_513C1C166, Traes_4AS_513DFF78C, Traes_4AS_5245FBABD, Traes_4AS_598F6C8F5, Traes_4AS_6448382BF,
Traes_4AS_683E7BCE1, Traes_4AS_69EDB1AF7, Traes_4AS_6A51223D2, Traes_4AS_77C8E7026, Traes_4AS_97BB42724, Traes_4AS_986660F27, Traes_4AS_C3BC395FC, Traes_4AS_CB3F89616, Traes_4AS_D66D1E74F, Traes_4AS_DA5C35199, Traes_4AS_FD9FAE3D8, Traes_4BL_1625AD8B8, Traes_4BL_188A551F7, Traes_4BL_1DC0E1970, Traes_4BL_1F4A30599, Traes_4BL_4706A3EEC, Traes_4BL_60CB477BF, Traes_4BL_6E95D642C, Traes_4BL_701AFFB1C, Traes_4BL_80E33158E, Traes_4BL_8AA727112, Traes_4BL_9A9FDF698, Traes_4BL_B902E85F5, Traes_4BL_C95DEC4F9, Traes_4BL_E238BBA90,
Traes_4BL_FD0D3B74A, Traes_4BL_FD212A495, Traes_4BS_0AACB12E3, Traes_4BS_0D2EA290D, Traes_4BS_0EDE32E5C, Traes_4BS_1BA2AF777, Traes_4BS_27196A60F, Traes_4BS_2B95BC31D, Traes_4BS_345A10250, Traes_4BS_35214F948, Traes_4BS_35F41D059, Traes_4BS_39170D700, Traes_4BS_69BE06489, Traes_4BS_6F5D015E1, Traes_4BS_84D913A2E, Traes_4BS_90E9A4730, Traes_4BS_A53FF3236, Traes_4BS_B0275259F, Traes_4BS_B37F20F32, Traes_4BS_B5D6A6603, Traes_4BS_BDBC1B1FA, Traes_4BS_BE761A604, Traes_4BS_C839FA27A, Traes_4BS_CCA83F92D, Traes_4BS_F7758B920,
Traes_4DL_13B3A692D, Traes_4DL_1EF293942, Traes_4DL_230ED475B, Traes_4DL_2C517E8D4, Traes_4DL_348E3117B, Traes_4DL_39170D700, Traes_4DL_4BF220AD1, Traes_4DL_4D6F6E07C, Traes_4DL_5228A58E3, Traes_4DL_52DE58ED5, Traes_4DL_52F99CAC8, Traes_4DL_5FE5A8F4D, Traes_4DL_6B49671EE, Traes_4DL_6DD08D98B, Traes_4DL_75F01F0D8, Traes_4DL_7A688107B, Traes_4DL_8150ABA14, Traes_4DL_82141C45A, Traes_4DL_8B0CB76BC, Traes_4DL_9088D65D1, Traes_4DL_A43826645, Traes_4DL_A56CAE1AB, Traes_4DL_A80B33149, Traes_4DL_AB68FBD6C, Traes_4DL_B75BA7E6C,
Traes_4DL_BA6AD151A, Traes_4DL_BD03F3593, Traes_4DL_C249031C0, Traes_4DL_DA70DBAFC, Traes_4DL_E137FFCE8, Traes_4DL_E23259667, Traes_4DL_F63F53885, Traes_4DL_F8AEF22A2, Traes_4DS_080C3A615, Traes_4DS_139FEBA6C, Traes_4DS_339CBEA25, Traes_4DS_3A1B2CE5E, Traes_4DS_3A1B2CE5E1, Traes_4DS_45BF2833B, Traes_4DS_499BFBA36, Traes_4DS_4D166CAB5, Traes_4DS_589AA9AFD, Traes_4DS_687F71DC5, Traes_4DS_6F0D8367C, Traes_4DS_77C8E7026, Traes_4DS_9511CCB75, Traes_4DS_9CD0D210E, Traes_4DS_B6D778B5C, Traes_4DS_B905327D2, Traes_4DS_BF39ED107,
Traes_4DS_E3F346B9B1, Traes_4DS_E8591A581, Traes_5AL_000335ABC, Traes_5AL_0258FDB9B, Traes_5AL_15BAC1F6B, Traes_5AL_1FB74A6E1, Traes_5AL_2D155BBEF, Traes_5AL_331CE753D, Traes_5AL_3517C0CE2, Traes_5AL_3B04DCD8A, Traes_5AL_4949400C4, Traes_5AL_4D9E4196B, Traes_5AL_4E293EC57, Traes_5AL_4F083B77E, Traes_5AL_57AC18504, Traes_5AL_5B357EA90, Traes_5AL_5D238381B, Traes_5AL_6761A11D9, Traes_5AL_77C8E7026, Traes_5AL_7837BC391, Traes_5AL_7C93D70FE, Traes_5AL_7E42C9674, Traes_5AL_887144AB5, Traes_5AL_8BBDE9DEC, Traes_5AL_9FA113D1E,
Traes_5AL_A3ABD9C0E, Traes_5AL_A80AD7FF8, Traes_5AL_ACB202E80, Traes_5AL_C7848DB36, Traes_5AL_D05BE87FD, Traes_5AL_D26D0CC77, Traes_5AL_DCEF8DEFD, Traes_5AL_DE8D07259, Traes_5AL_FCC14084D, Traes_5AL_FDB0653DE, Traes_5AL_FEDEFAFCE, Traes_5AS_0799FC0A0, Traes_5AS_244562A2A, Traes_5AS_29D806E9D, Traes_5AS_32C705A83, Traes_5AS_33D153457, Traes_5AS_38E6DCB93, Traes_5AS_39170D700, Traes_5AS_4F5B9330E, Traes_5AS_5104E81D9, Traes_5AS_51689D8AF, Traes_5AS_5C5BA8A57, Traes_5AS_77C8E7026, Traes_5AS_7BEBF219C, Traes_5AS_A370E69CB,
Traes_5AS_B12070CBD, Traes_5AS_E9AC96395, Traes_5AS_FECFF9702, Traes_5BL_003ADB279, Traes_5BL_010EF5CB7, Traes_5BL_04CF9526F, Traes_5BL_09BCDA39F, Traes_5BL_0B5F22C14, Traes_5BL_0C649141B, Traes_5BL_0DF672776, Traes_5BL_14171D17D, Traes_5BL_1CCC2E0A4, Traes_5BL_29CC4827A, Traes_5BL_2D53A6625, Traes_5BL_34EED081F, Traes_5BL_35B45515F, Traes_5BL_3CEA3D2B4, Traes_5BL_41F9FAA36, Traes_5BL_57CBDD724, Traes_5BL_63DA0055E, Traes_5BL_68C50B3B5, Traes_5BL_6BB66EBFB, Traes_5BL_77C8E7026, Traes_5BL_7F59B65A3, Traes_5BL_865C43111,
Traes_5BL_87FCC093C, Traes_5BL_88E594FCF, Traes_5BL_94E74ECFE, Traes_5BL_986C40092, Traes_5BL_9B1F586B0, Traes_5BL_9BE1CFB08, Traes_5BL_A0350B6AB, Traes_5BL_A89BFEF6C, Traes_5BL_A9AF21786, Traes_5BL_B4EB2B73A, Traes_5BL_B69A790AE1, Traes_5BL_BB574E77D, Traes_5BL_BC7E2C095, Traes_5BL_BD269CC23, Traes_5BL_C88750AC4, Traes_5BL_DAC392BAB, Traes_5BL_DE557099D, Traes_5BL_E3B4CA318, Traes_5BL_E92009521, Traes_5BL_F3018E8CA, Traes_5BL_F7E42DB3E, Traes_5BL_FE2CADC31, Traes_5BS_060785740, Traes_5BS_0D1A0A3A0, Traes_5BS_2D6C53E86,
Traes_5BS_38BD809D7, Traes_5BS_3B409615C, Traes_5BS_3FFCC89AD, Traes_5BS_499724C0C, Traes_5BS_4B7C2C773, Traes_5BS_5775CC444, Traes_5BS_78EC147D8, Traes_5BS_8212BF173, Traes_5BS_829792FF6, Traes_5BS_8598410AA, Traes_5BS_8E32B4D41, Traes_5BS_983F8F88B, Traes_5BS_BA94DD986, Traes_5BS_BEAE8B4FF, Traes_5BS_DFCC9863A, Traes_5BS_FA4FB4023, Traes_5DL_04CD1FDBC, Traes_5DL_1B0B1B844, Traes_5DL_1C6A8C773, Traes_5DL_23458B3EB, Traes_5DL_26C867084, Traes_5DL_294C4EDB3, Traes_5DL_3401613B3, Traes_5DL_34595A8CC, Traes_5DL_53FB7968A,
Traes_5DL_5DF1A8809, Traes_5DL_5ED581647, Traes_5DL_5F223C713, Traes_5DL_665F0E103, Traes_5DL_67EF60096, Traes_5DL_696F6D975, Traes_5DL_736BC1383, Traes_5DL_7CD048760, Traes_5DL_7FDA27D3F, Traes_5DL_81E60E235, Traes_5DL_9B1786E55, Traes_5DL_9C4EA29FC, Traes_5DL_9E4CFB3BC, Traes_5DL_A0AEC0694, Traes_5DL_A9B098305, Traes_5DL_B0AFA2296, Traes_5DL_B1E2378F2, Traes_5DL_C736DAF90, Traes_5DL_CE45A9676, Traes_5DL_E19EB636D, Traes_5DL_E403FD8FC, Traes_5DL_EE5C46106, Traes_5DL_F5AE83831, Traes_5DL_F60F22BC5, Traes_5DL_FCB8BFE07,
Traes_5DL_FFD922B8E, Traes_5DS_1363EA8DA, Traes_5DS_175CE0B1C, Traes_5DS_183AAEEE0, Traes_5DS_1E0C2280E, Traes_5DS_2A5895789, Traes_5DS_3CDA32B3D, Traes_5DS_42AAF8D09, Traes_5DS_4408930D5, Traes_5DS_4F89DF84F, Traes_5DS_63FCA0558, Traes_5DS_6BA5B9AA4, Traes_5DS_6E95737EE, Traes_5DS_D9B8877D3, Traes_5DS_E8892706A, Traes_5DS_EC1E11284, Traes_6AL_0B5BEF3C6, Traes_6AL_114B7F479, Traes_6AL_11C0DF509, Traes_6AL_14FDE9BF8, Traes_6AL_37293D4A7, Traes_6AL_39170D700, Traes_6AL_3C54FC349, Traes_6AL_48165ABE5, Traes_6AL_49C0863AE,
Traes_6AL_4CCBB8843, Traes_6AL_5C48AC7D7, Traes_6AL_64F494573, Traes_6AL_77C8E7026, Traes_6AL_7D53B4542, Traes_6AL_D7175AB99, Traes_6AL_DB2F6A84A, Traes_6AL_DB2F6A84A1, Traes_6AL_E5160D539, Traes_6AL_E691E500A, Traes_6AL_E6B1DF9CD, Traes_6AL_EA44363F1, Traes_6AL_FC4231BAF, Traes_6AL_FCF2BA48D, Traes_6AL_FD7CB5B631, Traes_6AS_0234024CF, Traes_6AS_0A93464E7, Traes_6AS_1DF64FDDC, Traes_6AS_26E908F59, Traes_6AS_2E6F75FB3, Traes_6AS_32F340D1C, Traes_6AS_39170D700, Traes_6AS_67671689C, Traes_6AS_77C8E7026, Traes_6AS_7D9BD122A,
Traes_6AS_97A83A8F3, Traes_6AS_9AB1491DE, Traes_6AS_9C5DA684C, Traes_6AS_DD0E6D371, Traes_6AS_DDF619F9F, Traes_6AS_E690A27CA, Traes_6AS_F47C7B79C, Traes_6BL_02C6A3707, Traes_6BL_1CAB99285, Traes_6BL_2077548C0, Traes_6BL_3DB030A94, Traes_6BL_3F7AB4E9B, Traes_6BL_435A95A74, Traes_6BL_4952F59EC, Traes_6BL_539CC251D, Traes_6BL_53FFBE9C5, Traes_6BL_55882F049, Traes_6BL_753655AF8, Traes_6BL_77C8E7026, Traes_6BL_7EBA15B04, Traes_6BL_88178E224, Traes_6BL_8ECA4665C, Traes_6BL_9ACF2DC77, Traes_6BL_AE9295107, Traes_6BL_BA8469A15,
Traes_6BL_BA968BBF3, Traes_6BL_CA2D25109, Traes_6BL_E1FB99DBD, Traes_6BL_E204B7C91, Traes_6BL_ED05910F9, Traes_6BS_1270301A4, Traes_6BS_2A075EF80, Traes_6BS_2A3EA5923, Traes_6BS_3A477A535, Traes_6BS_444272B22, Traes_6BS_4512B96C4, Traes_6BS_5128893A9, Traes_6BS_67DF198CC, Traes_6BS_7388DE5F9, Traes_6BS_77C8E7026, Traes_6BS_A10A2BD5E, Traes_6BS_AA1B5BD82, Traes_6BS_C14D55EC4, Traes_6BS_CC6E9FE39, Traes_6BS_DBD494D6D, Traes_6DL_021E9A3A9, Traes_6DL_06496F382, Traes_6DL_0BBFD317E, Traes_6DL_365F9D5C8, Traes_6DL_39170D700,
Traes_6DL_39639A11F, Traes_6DL_4D6EBF4B5, Traes_6DL_513D2129F, Traes_6DL_51EA3F14F, Traes_6DL_597235554, Traes_6DL_5DFEB89F6, Traes_6DL_617D44667, Traes_6DL_692CEF6C8, Traes_6DL_6B5376399, Traes_6DL_6ECA1C65F, Traes_6DL_82F38D086, Traes_6DL_8514C6D7C, Traes_6DL_9FAEC67A9, Traes_6DL_C1DF9A66C, Traes_6DL_E84B04F49, Traes_6DL_EFE15BC3E, Traes_6DL_F014674D8, Traes_6DL_F28CD5554, Traes_6DS_33149A110, Traes_6DS_364056674, Traes_6DS_39D78B2B5, Traes_6DS_5403983CC, Traes_6DS_567528814, Traes_6DS_862E79DF4, Traes_6DS_90DF8DF85,
Traes_6DS_A2C34EB4A, Traes_6DS_C2E0F7B0F, Traes_6DS_E745E946C, Traes_6DS_E9D8FA12F, Traes_6DS_EBC152F16, Traes_6DS_F4451BD28, Traes_7AL_1070DBD71, Traes_7AL_17DFF1FE8, Traes_7AL_1A6E009EA, Traes_7AL_210DE01E9, Traes_7AL_39170D700, Traes_7AL_3E96F374E, Traes_7AL_57E2DD702, Traes_7AL_72A908F12, Traes_7AL_77C8E7026, Traes_7AL_8216F67D2, Traes_7AL_85123FD23, Traes_7AL_859E16E6D, Traes_7AL_87BB8252F, Traes_7AL_8AE350A91, Traes_7AL_9578D90B1, Traes_7AL_B0D69806F, Traes_7AL_D45376F32, Traes_7AL_F0A57C0C2, Traes_7AS_001AE9A93,
Traes_7AS_037120867, Traes_7AS_0736D3670, Traes_7AS_090A5DE65, Traes_7AS_374ABB78E, Traes_7AS_39170D700, Traes_7AS_40550EEC0, Traes_7AS_42927FF78, Traes_7AS_5FDECD820, Traes_7AS_60857DEDD, Traes_7AS_77C8E7026, Traes_7AS_78FEAE00C, Traes_7AS_88C3673B0, Traes_7AS_AC78A59B0, Traes_7AS_B6ADF4159, Traes_7AS_BB6A2C031, Traes_7AS_BD4F67471, Traes_7AS_C6AF484B4, Traes_7AS_C7892A2C8, Traes_7AS_D19879FDA, Traes_7AS_F0C844C22, Traes_7AS_FCA03D0CB, Traes_7BL_087FEA614, Traes_7BL_0B7990752, Traes_7BL_241070F8C, Traes_7BL_408E23082,
Traes_7BL_50D6BDE7B, Traes_7BL_5AB16298E1, Traes_7BL_68517E941, Traes_7BL_68517E9411, Traes_7BL_6AF703F621, Traes_7BL_6E9F300D7, Traes_7BL_6EF469A1F, Traes_7BL_77C8E7026, Traes_7BL_88BAA38C6, Traes_7BL_89A24C544, Traes_7BL_B725CC15A, Traes_7BL_B8DC00AAD, Traes_7BL_CFD592414, Traes_7BL_D883CBF5B, Traes_7BL_E1031D3E0, Traes_7BL_EDD146B23, Traes_7BL_F5B6736D0, Traes_7BS_039B2672C, Traes_7BS_03ADEA9D6, Traes_7BS_0DAB2FCC9, Traes_7BS_1CBF2C876, Traes_7BS_2D1A0EE27, Traes_7BS_33FEE17C4, Traes_7BS_3FD792335, Traes_7BS_5184174A9,
Traes_7BS_5B77AF84C, Traes_7BS_5D60BF43A, Traes_7BS_687C2BA81, Traes_7BS_6A8DBF06C, Traes_7BS_6C2D4209C, Traes_7BS_6D3E442021, Traes_7BS_7376408A9, Traes_7BS_77C8E7026, Traes_7BS_A2BE4B341, Traes_7BS_A7358355C, Traes_7BS_A7BFD0993, Traes_7BS_AA8503E1D, Traes_7BS_BC8FDB6E0, Traes_7BS_C80D337FD, Traes_7BS_E45B4B702, Traes_7BS_EBA7E60AE, Traes_7DL_1916B1C53, Traes_7DL_1ED6863DA, Traes_7DL_2502F6994, Traes_7DL_285701187, Traes_7DL_2A079DBC4, Traes_7DL_3425728D1, Traes_7DL_344883728, Traes_7DL_360499698, Traes_7DL_372817469,
Traes_7DL_39170D700, Traes_7DL_3CB084E1D, Traes_7DL_3F75D5279, Traes_7DL_428992600, Traes_7DL_429AF48FB, Traes_7DL_62ED0C2D9, Traes_7DL_7602FDF64, Traes_7DL_77C8E7026, Traes_7DL_7BD1C7F3B, Traes_7DL_82360D4EE, Traes_7DL_82360D4EE1, Traes_7DL_85630E21D, Traes_7DL_85A6FC0F2, Traes_7DL_85F15FD45, Traes_7DL_96FFFB41E, Traes_7DL_A878D5F75, Traes_7DL_AEAE90568, Traes_7DL_B0FC8A744, Traes_7DL_B176F9FBC, Traes_7DL_C1A4DA03D, Traes_7DL_CFEFE280C, Traes_7DL_E24C7DCFA, Traes_7DL_EE2F66851, Traes_7DL_F046C306B, Traes_7DL_F4972CA5C,
Traes_7DL_F67B7AB7E, Traes_7DL_FB1EEEE4F, Traes_7DS_18567A35B, Traes_7DS_19464EE9E, Traes_7DS_1CB450C9A, Traes_7DS_1E2E23708, Traes_7DS_40AEA3739, Traes_7DS_451E2F060, Traes_7DS_4634A1B2C, Traes_7DS_54F01C5EB, Traes_7DS_553FF7B75, Traes_7DS_578B4D872, Traes_7DS_581C93D9F, Traes_7DS_5E252376D, Traes_7DS_6981678CD, Traes_7DS_7525CE596, Traes_7DS_7737C0B39, Traes_7DS_77C8E7026, Traes_7DS_7B18D90B9, Traes_7DS_7D40D4F00, Traes_7DS_7E6A8A75F, Traes_7DS_805683666, Traes_7DS_878E5175A, Traes_7DS_8B51CFB84, Traes_7DS_93F9ED9BE,
Traes_7DS_9881A234E, Traes_7DS_99BE24226, Traes_7DS_9AB0F8012, Traes_7DS_9C23CBC65, Traes_7DS_A07A7A4F0, Traes_7DS_A360627A7, Traes_7DS_AAD144012, Traes_7DS_B68F60932, Traes_7DS_C1334C63D, Traes_7DS_C8B744E5F, Traes_7DS_CEE0836BF, Traes_7DS_CF8DFD866, Traes_7DS_D13FF02E9, Traes_7DS_D4E787E78, Traes_7DS_DBA74AA10, Traes_7DS_E4D72FBEE, Traes_7DS_E7B736A2B, Traes_7DS_F0C3BC9B5, Traes_7DS_F388EE483, Traes_7DS_F474E22D7, Traes_7DS_FC3851C11
